One subsystem of AGORA2 Paludibacter jiangxiensis NM7, a genome-scale metabolic model of Paludibacter jiangxiensis NM7, version 2.01: 8 reactions and 10 genes.
Reactions are grouped by the subsystem they have in other AGORA2 strains.

- L-alanine + H2O + NAD+ <-> H+ + NADH + Ammonium + Pyruvate in the cytoplasm. Alanine dehydrogenase (EC 1.4.1.1), encoded by PJIAN_RS06475. MetaNetX MNXR81648.
- L-alanine <-> D-alanine in the cytoplasm. Alanine Racemase (EC 5.1.1.1), encoded by PJIAN_RS08225. Rhea 20252; KEGG R00401; MetaNetX MNXR95693.
- 2 D-alanine + ATP -> ADP + D-Alanyl-D-alanine + H+ + phosphate in the cytoplasm. D-alanine--D-alanine ligase (EC 6.3.2.4), no gene assigned. MetaNetX MNXR614.
- L-aspartate + ATP + L-citrulline -> AMP + N(omega)-(L-Arginino)succinate + H+ + Diphosphate in the cytoplasm. Argininosuccinate Synthase (EC 6.3.4.5), encoded by PJIAN_RS12520. Rhea 10935; KEGG R01954; MetaNetX MNXR95949.
- N(omega)-(L-Arginino)succinate <-> L-arginine + Fumarate in the cytoplasm. Argininosuccinate Lyase (EC 4.3.2.1), encoded by PJIAN_RS09790. Rhea 24023; KEGG R01086; MetaNetX MNXR95948.
- L-aspartate + ATP + L-glutamine + H2O -> AMP + L-asparagine + L-glutamate + H+ + Diphosphate in the cytoplasm. Asparagine Synthase (Glutamine-Hydrolysing) (EC 6.3.5.4), encoded by PJIAN_RS07230 or PJIAN_RS11340. Rhea 12231; KEGG R00578; MetaNetX MNXR96059.
- 2-Oxoglutarate + L-aspartate <-> L-glutamate + Oxaloacetate in the cytoplasm. Aspartate Transaminase (EC 2.6.1.1), encoded by PJIAN_RS13575 or PJIAN_RS04650 or PJIAN_RS14425. Rhea 21827; KEGG R00355; MetaNetX MNXR96079.
- L-aspartate + ATP + Ammonium -> AMP + L-asparagine + H+ + Diphosphate in the cytoplasm. asparagine synthetase (EC 6.3.1.1), encoded by PJIAN_RS03415. MetaNetX MNXR81756.

Subsystem: Alanine and aspartate metabolism